Organism: Paenibacillus solani. Proteins placed by automatic annotation (unreviewed entries).

Member: acyl phosphate:glycerol-3-phosphate acyltransferase (EC 2.3.1.275). Genes: plsY (AM231_05810, A0A0M1P2K7)
  an acyl phosphate + sn-glycerol 3-phosphate = a 1-acyl-sn-glycero-3-phosphate + phosphate [RHEA:34075]
Member: phosphate acyltransferase (EC 2.3.1.274). Genes: plsX (AM231_13510, A0A0M1P6L4)
  a fatty acyl-[ACP] + phosphate = an acyl phosphate + holo-[ACP] [RHEA:42292]

Pathway: phospholipid metabolism (lipid metabolism) in Paenibacillus solani.
